Transferases: transferring phosphorus-containing groups (EC 2.7) in the metabolic network rhea_LEIMA of Leishmania major

- selenide, water dikinase: selenophosphate + AMP + 2 H(+) + phosphate <=> hydrogenselenide + ATP + H2O [generic compartment 1]. Genes: LMJF_36_5410. EC 2.7.9.3
- (2R)-3-phospho-glyceroyl phosphate + ADP <=> ATP + (2R)-3-phosphoglycerate [generic compartment 1]. Genes: PGKB_LEIMA or PGKC_LEIMA. EC 2.7.2.3
- ribokinase: ADP + alpha-D-ribofuranose 5-phosphate <=> D-ribose + ATP + H(+) [generic compartment 1]. Genes: LMJF_27_0420. EC 2.7.1.15
